Organism: Melghirimyces profundicolus. Proteins placed by automatic annotation (unreviewed entries).

Sub-pathway: (S)-malate from fumarate
Step 1 of 1: fumarate hydratase (EC 4.2.1.2). Genes: fumC (C8P63_10824, A0A2T6BXB3)
  (S)-malate = fumarate + H2O [RHEA:12460]

Sub-pathway: isocitrate from oxaloacetate
Step 1 of 2: citrate synthase (unknown stereospecificity) (EC 2.3.3.16); citrate (Si)-synthase (EC 2.3.3.1). Genes: C8P63_11769 (A0A2T6BQF6), C8P63_10471 (A0A2T6C4M2)
  oxaloacetate + acetyl-CoA + H2O = citrate + CoA + H(+) [RHEA:16845]
Step 2 of 2: aconitate hydratase (EC 4.2.1.3); 2-methylisocitrate dehydratase (EC 4.2.1.99). Genes: C8P63_10985 (A0A2T6BW57)
  citrate = D-threo-isocitrate [RHEA:10336]
  (2S,3R)-3-hydroxybutane-1,2,3-tricarboxylate = 2-methyl-cis-aconitate + H2O [RHEA:17941]

Sub-pathway: succinate from succinyl-CoA (ligase route)
Step 1 of 1: succinate--CoA ligase (ADP-forming) (EC 6.2.1.5); succinate--CoA ligase (GDP-forming) (EC 6.2.1.4). Genes: sucC (C8P63_1027, A0A2T6C867), sucD (C8P63_1026, A0A2T6C879)
  succinate + ATP + CoA = succinyl-CoA + ADP + phosphate [RHEA:17661]
  GTP + succinate + CoA = succinyl-CoA + GDP + phosphate [RHEA:22120]

Pathway: tricarboxylic acid cycle (carbohydrate metabolism) in Melghirimyces profundicolus.
